Polyketide sugar unit biosynthesis - Protaetiibacter larvae
KEGG pathway lyk00523
Organism: Protaetiibacter larvae (Prokaryotes > Bacteria > Actinomycetota > Protaetiibacter)
Projected from a reference pathway through KEGG orthologs, so not all of it need apply to this organism.
Class: Metabolism > Metabolism of terpenoids and polyketides

dTDP-L-Rha biosynthesis, Glc-1P => dTDP-L-Rha (module M00793, complete in this genome)
1) D-Glucose 1-phosphate => dTDP-glucose. dTTP + D-Glucose 1-phosphate <=> Diphosphate + dTDP-glucose (R02328, EC 2.7.7.24). Catalysed by glucose-1-phosphate thymidylyltransferase: rfbA (FLP23_00485).
2) dTDP-glucose => dTDP-4-oxo-6-deoxy-D-glucose. dTDP-glucose <=> dTDP-4-oxo-6-deoxy-D-glucose + H2O (R06513, EC 4.2.1.46). Catalysed by dTDP-glucose 4,6-dehydratase: rfbB (FLP23_00495).
3) dTDP-4-oxo-6-deoxy-D-glucose <=> dTDP-4-dehydro-beta-L-rhamnose (R06514, EC 5.1.3.13). Catalysed by dTDP-4-dehydrorhamnose 3,5-epimerase: FLP23_00595, FLP23_00490.
4) dTDP-4-dehydro-beta-L-rhamnose => dTDP-L-rhamnose. dTDP-L-rhamnose + NADP+ <=> dTDP-4-dehydro-beta-L-rhamnose + NADPH + H+ (R02777, EC 1.1.1.133). Catalysed by dTDP-4-dehydrorhamnose reductase: rfbD (FLP23_00500).

Modules complete in this genome
  dTDP-L-Rha biosynthesis, Glc-1P => dTDP-L-Rha (M00793)
